# Folate transport and metabolism - Bubalus kerabau (carabao)
KEGG pathway bke04981
Organism: Bubalus kerabau (carabao) (Eukaryotes > Animals > Mammals > Artiodactyla)
Projected from a reference pathway through KEGG orthologs, so not all of it need apply to this organism.
Only part of this genome's gene assignments is listed here.
Class: Organismal Systems > Digestive system

## Genes
- DHFR (129638430): dihydrofolate reductase [K00287; EC 1.5.1.3]
- 129657909: dihydrofolate reductase [K00287; EC 1.5.1.3]
- 129620874: betaine-homocysteine S-methyltransferase [K00544; EC 2.1.1.5]
- BHMT2 (129620733): homocysteine S-methyltransferase [K00547; EC 2.1.1.10]
- MTR (129658064): 5-methyltetrahydrofolate--homocysteine methyltransferase [K00548; EC 2.1.1.13]
- 129659988: thymidylate synthase-like [K00560; EC 2.1.1.45]
- SHMT1 (129649195): glycine hydroxymethyltransferase [K00600; EC 2.1.2.1]
- SHMT2 (129650156): glycine hydroxymethyltransferase [K00600; EC 2.1.2.1]
- FPGS (129623585): folylpolyglutamate synthase [K01930; EC 6.3.2.17]
- MTHFS (129634277): 5-formyltetrahydrofolate cyclo-ligase [K01934; EC 6.3.3.2]
- 129645969: solute carrier organic anion transporter family, member 1B [K05043]
- ABCC1 (129637460): ATP-binding cassette, subfamily C (CFTR/MRP), member 1 [K05665; EC 7.6.2.3]
- ABCC3 (129649148): ATP-binding cassette, subfamily C (CFTR/MRP), member 3 [K05667]
- ABCC5 (129643810): ATP-binding cassette, subfamily C (CFTR/MRP), member 5 [K05668]
- 129624251: LOW QUALITY PROTEIN: ATP-binding cassette sub-family C member 4-like [K05673]
- 129624632: ATP-binding cassette sub-family C member 4 isoform X1 [K05673]
- 129624634: ATP-binding cassette sub-family C member 4-like [K05673]
- 129624670: ATP-binding cassette sub-family C member 4-like isoform X1 [K05673]
- ABCG2 (129657675): ATP-binding cassette, subfamily G (WHITE), member 2 [K05681]
- SLC22A6 (129653616): MFS transporter, OCT family, solute carrier family 22 (organic anion transporter), member 6 [K08203]
- 129654139: MFS transporter, OCT family, solute carrier family 22 (organic anion transporter), member 6 [K08203]
- SLC22A8 (129653614): MFS transporter, OCT family, solute carrier family 22 (organic anion transporter), member 8 [K08205]
- SLCO2B1 (129629211): solute carrier organic anion transporter family, member 2B [K14352]
- FOLH1 (129652696): glutamate carboxypeptidase II (folate hydrolase 1) [K14592; EC 3.4.17.21]
- SLC19A1 (129644282): solute carrier family 19 (folate transporter), member 1 [K14609]
- SLC46A1 (129649577): MFS transporter, PCFT/HCP family, solute carrier family 46 (folate transporter), member 1 [K14613]
- MTHFR (129653043): methylenetetrahydrofolate reductase (NADPH) [K25004; EC 1.5.1.53]
